Organism: Streptomyces tubercidicus. Proteins placed by automatic annotation (unreviewed entries).

Sub-pathway: GMP from XMP (L-Gln route)
Step 1 of 1: GMP synthase (glutamine-hydrolyzing) (EC 6.3.5.2). Genes: guaA (Stube_24830, A0A640UQQ9)
  XMP + L-glutamine + ATP + H2O = GMP + L-glutamate + AMP + diphosphate + 2 H(+) [RHEA:11680]

Pathway: GMP biosynthesis (purine metabolism) in Streptomyces tubercidicus.
